# LOC107775004 targets

Organism: Nicotiana tabacum
Source: PlantRegMap

Genes with the motif in their promoter (1677):
LOC107758942, LOC107759143, LOC107759150, LOC107759185, LOC107759268, LOC107759277, LOC107759307, LOC107759340, LOC107759359, LOC107759368, LOC107759371, LOC107759391, LOC107759411, LOC107759457, LOC107759504, LOC107759531, LOC107759538, LOC107759540, LOC107759541, LOC107759598, LOC107759670, LOC107759683, LOC107759700, LOC107759756, LOC107759873,
LOC107759891, LOC107759986, LOC107760084, LOC107760149, LOC107760168, LOC107760190, LOC107760218, LOC107760234, LOC107760242, LOC107760316, LOC107760402, LOC107760404, LOC107760452, LOC107760487, LOC107760496, LOC107760592, LOC107760597, LOC107760636, LOC107760725, LOC107760737, LOC107760887, LOC107760922, LOC107760942, LOC107761024, LOC107761035,
LOC107761054, LOC107761117, LOC107761138, LOC107761139, LOC107761156, LOC107761211, LOC107761258, LOC107761368, LOC107761389, LOC107761482, LOC107761489, LOC107761524, LOC107761601, LOC107761616, LOC107761628, LOC107761714, LOC107761721, LOC107761755, LOC107761817, LOC107761911, LOC107761939, LOC107761998, LOC107762043, LOC107762246, LOC107762272,
LOC107762308, LOC107762333, LOC107762411, LOC107762414, LOC107762556, LOC107762595, LOC107762701, LOC107762763, LOC107762803, LOC107762854, LOC107762901, LOC107762948, LOC107763011, LOC107763049, LOC107763099, LOC107763176, LOC107763187, LOC107763337, LOC107763347, LOC107763365, LOC107763559, LOC107763597, LOC107763604, LOC107763786, LOC107763957,
LOC107764035, LOC107764049, LOC107764083, LOC107764235, LOC107764274, LOC107764275, LOC107764344, LOC107764358, LOC107764365, LOC107764367, LOC107764462, LOC107764826, LOC107764895, LOC107764941, LOC107764952, LOC107764957, LOC107764965, LOC107765023, LOC107765064, LOC107765075, LOC107765117, LOC107765167, LOC107765202, LOC107765261, LOC107765275,
LOC107765277, LOC107765299, LOC107765434, LOC107765437, LOC107765520, LOC107765559, LOC107765587, LOC107765627, LOC107765648, LOC107765654, LOC107765675, LOC107765710, LOC107765724, LOC107765729, LOC107765752, LOC107765799, LOC107765800, LOC107765830, LOC107765917, LOC107765939, LOC107765941, LOC107765959, LOC107766006, LOC107766082, LOC107766172,
LOC107766310, LOC107766318, LOC107766372, LOC107766375, LOC107766439, LOC107766450, LOC107766453, LOC107766459, LOC107766503, LOC107766506, LOC107766540, LOC107766545, LOC107766663, LOC107766670, LOC107766679, LOC107766688, LOC107766712, LOC107766733, LOC107766809, LOC107766939, LOC107766943, LOC107766947, LOC107767064, LOC107767066, LOC107767159,
LOC107767171, LOC107767222, LOC107767247, LOC107767289, LOC107767333, LOC107767350, LOC107767357, LOC107767359, LOC107767401, LOC107767418, LOC107767422, LOC107767469, LOC107767540, LOC107767590, LOC107767619, LOC107767668, LOC107767754, LOC107767774, LOC107767788, LOC107767887, LOC107767950, LOC107767958, LOC107767964, LOC107767988, LOC107767998,
LOC107768035, LOC107768078, LOC107768152, LOC107768210, LOC107768215, LOC107768251, LOC107768253, LOC107768276, LOC107768367, LOC107768404, LOC107768482, LOC107768543, LOC107768581, LOC107768650, LOC107768700, LOC107768718, LOC107768778, LOC107768810, LOC107768881, LOC107768929, LOC107768946, LOC107768988, LOC107769048, LOC107769098, LOC107769103,
LOC107769147, LOC107769187, LOC107769190, LOC107769258, LOC107769293, LOC107769319, LOC107769320, LOC107769321, LOC107769377, LOC107769410, LOC107769488, LOC107769540, LOC107769553, LOC107769564, LOC107769614, LOC107769628, LOC107769651, LOC107769864, LOC107769920, LOC107769946, LOC107769999, LOC107770016, LOC107770037, LOC107770057, LOC107770310,
LOC107770314, LOC107770329, LOC107770333, LOC107770355, LOC107770378, LOC107770393, LOC107770398, LOC107770417, LOC107770441, LOC107770444, LOC107770449, LOC107770525, LOC107770614, LOC107770640, LOC107770686, LOC107770713, LOC107770720, LOC107770741, LOC107770801, LOC107770839, LOC107770870, LOC107770913, LOC107771024, LOC107771029, LOC107771032,
LOC107771041, LOC107771059, LOC107771065, LOC107771071, LOC107771092, LOC107771102, LOC107771128, LOC107771194, LOC107771196, LOC107771355, LOC107771391, LOC107771401, LOC107771425, LOC107771462, LOC107771496, LOC107771595, LOC107771706, LOC107771772, LOC107771797, LOC107771936, LOC107772003, LOC107772107, LOC107772193, LOC107772292, LOC107772326,
LOC107772401, LOC107772410, LOC107772473, LOC107772480, LOC107772531, LOC107772627, LOC107772732, LOC107772800, LOC107772937, LOC107772967, LOC107773027, LOC107773090, LOC107773159, LOC107773194, LOC107773204, LOC107773262, LOC107773293, LOC107773301, LOC107773318, LOC107773334, LOC107773482, LOC107773523, LOC107773589, LOC107773690, LOC107773722,
LOC107773771, LOC107773789, LOC107773793, LOC107773945, LOC107773957, LOC107773969, LOC107773970, LOC107773980, LOC107774054, LOC107774093, LOC107774111, LOC107774125, LOC107774163, LOC107774192, LOC107774266, LOC107774272, LOC107774293, LOC107774311, LOC107774361, LOC107774378, LOC107774404, LOC107774456, LOC107774478, LOC107774652, LOC107774840,
LOC107774890, LOC107774919, LOC107774992, LOC107775048, LOC107775077, LOC107775096, LOC107775098, LOC107775173, LOC107775222, LOC107775304, LOC107775346, LOC107775348, LOC107775351, LOC107775369, LOC107775376, LOC107775441, LOC107775444, LOC107775507, LOC107775543, LOC107775564, LOC107775644, LOC107775650, LOC107775703, LOC107775784, LOC107775787,
LOC107775815, LOC107775921, LOC107775932, LOC107775952, LOC107775989, LOC107776010, LOC107776138, LOC107776311, LOC107776392, LOC107776399, LOC107776443, LOC107776480, LOC107776493, LOC107776503, LOC107776557, LOC107776624, LOC107776651, LOC107776671, LOC107776681, LOC107776733, LOC107776780, LOC107776902, LOC107776938, LOC107777042, LOC107777224,
LOC107777261, LOC107777283, LOC107777338, LOC107777391, LOC107777420, LOC107777454, LOC107777464, LOC107777544, LOC107777547, LOC107777564, LOC107777591, LOC107777617, LOC107777620, LOC107777672, LOC107777678, LOC107777743, LOC107777774, LOC107777798, LOC107777803, LOC107777809, LOC107777821, LOC107778011, LOC107778045, LOC107778055, LOC107778172,
LOC107778233, LOC107778329, LOC107778398, LOC107778399, LOC107778403, LOC107778406, LOC107778464, LOC107778477, LOC107778485, LOC107778493, LOC107778506, LOC107778552, LOC107778578, LOC107778604, LOC107778629, LOC107778657, LOC107778733, LOC107778744, LOC107778883, LOC107778889, LOC107778901, LOC107778992, LOC107779013, LOC107779026, LOC107779080,
LOC107779104, LOC107779131, LOC107779301, LOC107779434, LOC107779734, LOC107779748, LOC107779852, LOC107779864, LOC107779878, LOC107779912, LOC107779919, LOC107779935, LOC107780058, LOC107780188, LOC107780227, LOC107780234, LOC107780250, LOC107780363, LOC107780374, LOC107780397, LOC107780412, LOC107780442, LOC107780550, LOC107780562, LOC107780589,
LOC107780603, LOC107780681, LOC107780698, LOC107780808, LOC107780839, LOC107780850, LOC107780905, LOC107780910, LOC107780912, LOC107780933, LOC107781080, LOC107781086, LOC107781322, LOC107781382, LOC107781408, LOC107781420, LOC107781430, LOC107781553, LOC107781623, LOC107781651, LOC107781722, LOC107781813, LOC107781822, LOC107781833, LOC107781852,
LOC107781912, LOC107781998, LOC107782013, LOC107782020, LOC107782034, LOC107782039, LOC107782062, LOC107782079, LOC107782112, LOC107782140, LOC107782171, LOC107782265, LOC107782283, LOC107782340, LOC107782347, LOC107782463, LOC107782502, LOC107782531, LOC107782568, LOC107782638, LOC107782646, LOC107782681, LOC107782717, LOC107782763, LOC107782777,
LOC107782814, LOC107782869, LOC107782951, LOC107783000, LOC107783086, LOC107783175, LOC107783176, LOC107783183, LOC107783184, LOC107783185, LOC107783219, LOC107783221, LOC107783309, LOC107783364, LOC107783371, LOC107783407, LOC107783421, LOC107783431, LOC107783486, LOC107783514, LOC107783525, LOC107783558, LOC107783741, LOC107783808, LOC107783878,
LOC107783884, LOC107783943, LOC107784000, LOC107784002, LOC107784011, LOC107784013, LOC107784047, LOC107784087, LOC107784127, LOC107784147, LOC107784197, LOC107784250, LOC107784404, LOC107784440, LOC107784585, LOC107784651, LOC107784665, LOC107784676, LOC107784707, LOC107784710, LOC107784774, LOC107784818, LOC107784852, LOC107784884, LOC107784888,
LOC107784904, LOC107785067, LOC107785177, LOC107785215, LOC107785303, LOC107785349, LOC107785352, LOC107785580, LOC107785589, LOC107785596, LOC107785657, LOC107785661, LOC107785824, LOC107785831, LOC107785845, LOC107785940, LOC107785963, LOC107785989, LOC107785996, LOC107786090, LOC107786151, LOC107786161, LOC107786279, LOC107786380, LOC107786402,
LOC107786477, LOC107786503, LOC107786637, LOC107786717, LOC107786799, LOC107786812, LOC107786884, LOC107786943, LOC107787020, LOC107787264, LOC107787299, LOC107787329, LOC107787352, LOC107787420, LOC107787433, LOC107787483, LOC107787530, LOC107787556, LOC107787613, LOC107787712, LOC107787842, LOC107787853, LOC107787903, LOC107787923, LOC107787932,
LOC107787957, LOC107787982, LOC107788025, LOC107788042, LOC107788072, LOC107788086, LOC107788139, LOC107788196, LOC107788241, LOC107788325, LOC107788361, LOC107788493, LOC107788503, LOC107788520, LOC107788559, LOC107788580, LOC107788585, LOC107788629, LOC107788631, LOC107788710, LOC107788713, LOC107788728, LOC107788753, LOC107788796, LOC107788816,
LOC107788838, LOC107788844, LOC107788850, LOC107788933, LOC107789087, LOC107789149, LOC107789291, LOC107789300, LOC107789324, LOC107789430, LOC107789474, LOC107789475, LOC107789511, LOC107789512, LOC107789514, LOC107789613, LOC107789700, LOC107789717, LOC107789780, LOC107789809, LOC107789888, LOC107789927, LOC107789962, LOC107789969, LOC107789984,
LOC107789999, LOC107790001, LOC107790028, LOC107790030, LOC107790045, LOC107790105, LOC107790193, LOC107790208, LOC107790296, LOC107790327, LOC107790330, LOC107790360, LOC107790373, LOC107790434, LOC107790458, LOC107790508, LOC107790594, LOC107790602, LOC107790693, LOC107790727, LOC107790822, LOC107790854, LOC107790872, LOC107790968, LOC107790980,
LOC107790985, LOC107791003, LOC107791012, LOC107791309, LOC107791497, LOC107791503, LOC107791523, LOC107791536, LOC107791551, LOC107791559, LOC107791569, LOC107791598, LOC107791658, LOC107791774, LOC107791852, LOC107791927, LOC107791945, LOC107791956, LOC107791987, LOC107791997, LOC107792036, LOC107792084, LOC107792113, LOC107792166, LOC107792172,
LOC107792185, LOC107792247, LOC107792305, LOC107792307, LOC107792339, LOC107792442, LOC107792604, LOC107792631, LOC107792635, LOC107792644, LOC107792682, LOC107792701, LOC107792800, LOC107792805, LOC107792808, LOC107792814, LOC107792820, LOC107792879, LOC107792960, LOC107793017, LOC107793039, LOC107793108, LOC107793167, LOC107793207, LOC107793209,
LOC107793273, LOC107793296, LOC107793332, LOC107793348, LOC107793350, LOC107793362, LOC107793429, LOC107793507, LOC107793527, LOC107793539, LOC107793552, LOC107793698, LOC107793804, LOC107793811, LOC107793843, LOC107793871, LOC107793926, LOC107793983, LOC107794009, LOC107794036, LOC107794065, LOC107794088, LOC107794113, LOC107794115, LOC107794163,
LOC107794200, LOC107794279, LOC107794335, LOC107794381, LOC107794387, LOC107794416, LOC107794437, LOC107794500, LOC107794507, LOC107794511, LOC107794520, LOC107794608, LOC107794615, LOC107794732, LOC107794739, LOC107794741, LOC107794809, LOC107794824, LOC107794855, LOC107794877, LOC107794929, LOC107794993, LOC107795054, LOC107795072, LOC107795109,
LOC107795116, LOC107795157, LOC107795159, LOC107795175, LOC107795201, LOC107795222, LOC107795224, LOC107795225, LOC107795291, LOC107795364, LOC107795415, LOC107795478, LOC107795487, LOC107795590, LOC107795594, LOC107795620, LOC107795623, LOC107795627, LOC107795659, LOC107795688, LOC107795700, LOC107795754, LOC107795801, LOC107795830, LOC107795850,
LOC107795869, LOC107795870, LOC107795882, LOC107796030, LOC107796078, LOC107796102, LOC107796173, LOC107796270, LOC107796330, LOC107796337, LOC107796375, LOC107796395, LOC107796408, LOC107796455, LOC107796463, LOC107796466, LOC107796481, LOC107796659, LOC107796679, LOC107796753, LOC107796818, LOC107796972, LOC107796998, LOC107797009, LOC107797021,
LOC107797022, LOC107797062, LOC107797262, LOC107797344, LOC107797348, LOC107797404, LOC107797410, LOC107797411, LOC107797436, LOC107797438, LOC107797500, LOC107797647, LOC107797684, LOC107797692, LOC107797727, LOC107797883, LOC107797933, LOC107797971, LOC107797992, LOC107798007, LOC107798022, LOC107798115, LOC107798178, LOC107798180, LOC107798191,
LOC107798223, LOC107798260, LOC107798294, LOC107798375, LOC107798433, LOC107798453, LOC107798489, LOC107798595, LOC107798607, LOC107798623, LOC107798647, LOC107798698, LOC107798712, LOC107798713, LOC107798734, LOC107798739, LOC107798757, LOC107798834, LOC107798889, LOC107798979, LOC107798998, LOC107799003, LOC107799211, LOC107799230, LOC107799320,
LOC107799383, LOC107799389, LOC107799427, LOC107799455, LOC107799527, LOC107799636, LOC107799652, LOC107799658, LOC107799707, LOC107799807, LOC107799866, LOC107799874, LOC107799880, LOC107799881, LOC107799888, LOC107799891, LOC107800018, LOC107800058, LOC107800063, LOC107800076, LOC107800205, LOC107800219, LOC107800250, LOC107800284, LOC107800334,
LOC107800404, LOC107800471, LOC107800495, LOC107800497, LOC107800637, LOC107800736, LOC107800737, LOC107800751, LOC107800761, LOC107800806, LOC107800808, LOC107800810, LOC107800899, LOC107800948, LOC107801023, LOC107801029, LOC107801043, LOC107801057, LOC107801101, LOC107801163, LOC107801199, LOC107801240, LOC107801246, LOC107801253, LOC107801313,
LOC107801337, LOC107801357, LOC107801464, LOC107801503, LOC107801526, LOC107801597, LOC107801604, LOC107801709, LOC107801744, LOC107801749, LOC107801780, LOC107801886, LOC107801918, LOC107801980, LOC107801981, LOC107801999, LOC107802031, LOC107802061, LOC107802201, LOC107802220, LOC107802231, LOC107802255, LOC107802280, LOC107802322, LOC107802448,
LOC107802548, LOC107802614, LOC107802674, LOC107802675, LOC107802705, LOC107802765, LOC107802838, LOC107802895, LOC107802918, LOC107803096, LOC107803098, LOC107803210, LOC107803311, LOC107803326, LOC107803391, LOC107803397, LOC107803422, LOC107803444, LOC107803450, LOC107803453, LOC107803591, LOC107803655, LOC107803669, LOC107803696, LOC107803709,
LOC107803730, LOC107803836, LOC107803837, LOC107803955, LOC107803969, LOC107804003, LOC107804015, LOC107804133, LOC107804149, LOC107804163, LOC107804268, LOC107804300, LOC107804374, LOC107804396, LOC107804456, LOC107804485, LOC107804563, LOC107804576, LOC107804625, LOC107804636, LOC107804685, LOC107804690, LOC107804700, LOC107804727, LOC107804745,
LOC107804755, LOC107804828, LOC107804833, LOC107804835, LOC107804873, LOC107804884, LOC107804936, LOC107804953, LOC107804967, LOC107804993, LOC107805031, LOC107805035, LOC107805059, LOC107805092, LOC107805164, LOC107805180, LOC107805231, LOC107805241, LOC107805272, LOC107805280, LOC107805311, LOC107805313, LOC107805402, LOC107805426, LOC107805427,
LOC107805452, LOC107805460, LOC107805503, LOC107805550, LOC107805583, LOC107805621, LOC107805665, LOC107805741, LOC107805775, LOC107805905, LOC107805994, LOC107806016, LOC107806041, LOC107806109, LOC107806135, LOC107806137, LOC107806170, LOC107806172, LOC107806185, LOC107806217, LOC107806236, LOC107806305, LOC107806316, LOC107806333, LOC107806419,
LOC107806470, LOC107806511, LOC107806524, LOC107806533, LOC107806612, LOC107806624, LOC107806663, LOC107806746, LOC107806751, LOC107806800, LOC107806871, LOC107806899, LOC107806907, LOC107807073, LOC107807077, LOC107807116, LOC107807147, LOC107807165, LOC107807186, LOC107807292, LOC107807304, LOC107807305, LOC107807405, LOC107807431, LOC107807559,
LOC107807605, LOC107807631, LOC107807642, LOC107807662, LOC107807689, LOC107807848, LOC107807872, LOC107808111, LOC107808117, LOC107808122, LOC107808398, LOC107808652, LOC107808705, LOC107808732, LOC107808783, LOC107808998, LOC107809102, LOC107809119, LOC107809124, LOC107809142, LOC107809149, LOC107809294, LOC107809295, LOC107809355, LOC107809403,
LOC107809404, LOC107809443, LOC107809507, LOC107809526, LOC107809683, LOC107809785, LOC107809816, LOC107809861, LOC107809898, LOC107809939, LOC107809942, LOC107809966, LOC107809973, LOC107809980, LOC107809983, LOC107809985, LOC107810002, LOC107810015, LOC107810024, LOC107810043, LOC107810100, LOC107810112, LOC107810118, LOC107810206, LOC107810267,
LOC107810390, LOC107810400, LOC107810430, LOC107810431, LOC107810546, LOC107810682, LOC107810803, LOC107810830, LOC107810875, LOC107810883, LOC107810900, LOC107810975, LOC107811174, LOC107811210, LOC107811287, LOC107811439, LOC107811470, LOC107811473, LOC107811574, LOC107811608, LOC107811640, LOC107811763, LOC107811787, LOC107811802, LOC107811811,
LOC107811829, LOC107811845, LOC107811930, LOC107811936, LOC107812040, LOC107812063, LOC107812074, LOC107812083, LOC107812134, LOC107812151, LOC107812218, LOC107812226, LOC107812234, LOC107812262, LOC107812280, LOC107812282, LOC107812426, LOC107812483, LOC107812496, LOC107812528, LOC107812558, LOC107812578, LOC107812634, LOC107812642, LOC107812647,
LOC107812667, LOC107812728, LOC107812762, LOC107812766, LOC107812792, LOC107812814, LOC107812837, LOC107812902, LOC107812958, LOC107813024, LOC107813073, LOC107813095, LOC107813146, LOC107813154, LOC107813167, LOC107813194, LOC107813241, LOC107813246, LOC107813279, LOC107813296, LOC107813362, LOC107813422, LOC107813443, LOC107813476, LOC107813492,
LOC107813577, LOC107813586, LOC107813605, LOC107813744, LOC107813754, LOC107813792, LOC107813801, LOC107813865, LOC107813908, LOC107813936, LOC107814106, LOC107814300, LOC107814326, LOC107814329, LOC107814462, LOC107814471, LOC107814545, LOC107814625, LOC107814655, LOC107814719, LOC107814737, LOC107814756, LOC107814783, LOC107814854, LOC107814894,
LOC107814898, LOC107814908, LOC107814911, LOC107814920, LOC107814923, LOC107814967, LOC107815016, LOC107815031, LOC107815080, LOC107815091, LOC107815217, LOC107815237, LOC107815240, LOC107815321, LOC107815331, LOC107815362, LOC107815454, LOC107815480, LOC107815502, LOC107815518, LOC107815657, LOC107815710, LOC107815774, LOC107815833, LOC107815935,
LOC107815976, LOC107815991, LOC107816013, LOC107816059, LOC107816073, LOC107816079, LOC107816140, LOC107816210, LOC107816223, LOC107816274, LOC107816285, LOC107816325, LOC107816356, LOC107816402, LOC107816424, LOC107816427, LOC107816439, LOC107816492, LOC107816581, LOC107816641, LOC107816670, LOC107816788, LOC107816872, LOC107817081, LOC107817245,
LOC107817269, LOC107817426, LOC107817451, LOC107817473, LOC107817506, LOC107817515, LOC107817614, LOC107817619, LOC107817674, LOC107817723, LOC107817735, LOC107817834, LOC107817848, LOC107817893, LOC107817929, LOC107818000, LOC107818009, LOC107818061, LOC107818087, LOC107818206, LOC107818253, LOC107818276, LOC107818277, LOC107818335, LOC107818354,
LOC107818364, LOC107818488, LOC107818495, LOC107818530, LOC107818615, LOC107818619, LOC107818653, LOC107818668, LOC107818715, LOC107818801, LOC107818846, LOC107818856, LOC107818865, LOC107818867, LOC107818875, LOC107818945, LOC107818970, LOC107818975, LOC107819010, LOC107819019, LOC107819129, LOC107819150, LOC107819176, LOC107819194, LOC107819240,
LOC107819270, LOC107819276, LOC107819377, LOC107819422, LOC107819461, LOC107819489, LOC107819526, LOC107819529, LOC107819536, LOC107819591, LOC107819606, LOC107819615, LOC107819669, LOC107819710, LOC107819789, LOC107819843, LOC107819874, LOC107819908, LOC107819953, LOC107820010, LOC107820084, LOC107820123, LOC107820132, LOC107820138, LOC107820174,
LOC107820185, LOC107820199, LOC107820260, LOC107820284, LOC107820330, LOC107820355, LOC107820359, LOC107820374, LOC107820404, LOC107820421, LOC107820492, LOC107820554, LOC107820639, LOC107820647, LOC107820691, LOC107820721, LOC107820745, LOC107820748, LOC107820762, LOC107820845, LOC107820899, LOC107820933, LOC107821019, LOC107821049, LOC107821085,
LOC107821124, LOC107821187, LOC107821194, LOC107821209, LOC107821210, LOC107821270, LOC107821294, LOC107821406, LOC107821428, LOC107821458, LOC107821493, LOC107821495, LOC107821527, LOC107821642, LOC107821822, LOC107821863, LOC107821892, LOC107821899, LOC107821942, LOC107821983, LOC107821991, LOC107822011, LOC107822024, LOC107822029, LOC107822030,
LOC107822031, LOC107822034, LOC107822035, LOC107822038, LOC107822195, LOC107822216, LOC107822226, LOC107822295, LOC107822362, LOC107822517, LOC107822550, LOC107822591, LOC107822623, LOC107822649, LOC107822660, LOC107822662, LOC107822765, LOC107822785, LOC107822848, LOC107822849, LOC107822884, LOC107822905, LOC107822912, LOC107822920, LOC107822929,
LOC107822931, LOC107822932, LOC107822942, LOC107822971, LOC107823144, LOC107823176, LOC107823204, LOC107823229, LOC107823257, LOC107823258, LOC107823280, LOC107823321, LOC107823333, LOC107823338, LOC107823347, LOC107823366, LOC107823371, LOC107823416, LOC107823513, LOC107823544, LOC107823594, LOC107823595, LOC107823596, LOC107823634, LOC107823672,
LOC107823687, LOC107823692, LOC107823717, LOC107823739, LOC107823767, LOC107823774, LOC107823775, LOC107823780, LOC107823796, LOC107823933, LOC107823949, LOC107824025, LOC107824169, LOC107824178, LOC107824220, LOC107824234, LOC107824260, LOC107824264, LOC107824371, LOC107824430, LOC107824475, LOC107824490, LOC107824500, LOC107824536, LOC107824592,
LOC107824666, LOC107824677, LOC107824684, LOC107824737, LOC107824767, LOC107824786, LOC107824816, LOC107824930, LOC107824938, LOC107825065, LOC107825070, LOC107825208, LOC107825488, LOC107825520, LOC107825532, LOC107825653, LOC107825684, LOC107825688, LOC107825707, LOC107825788, LOC107825870, LOC107825894, LOC107825910, LOC107825972, LOC107825994,
LOC107826046, LOC107826049, LOC107826152, LOC107826250, LOC107826319, LOC107826340, LOC107826350, LOC107826378, LOC107826411, LOC107826444, LOC107826540, LOC107826569, LOC107826603, LOC107826686, LOC107826698, LOC107826732, LOC107826747, LOC107826756, LOC107826771, LOC107826845, LOC107826876, LOC107826957, LOC107827014, LOC107827097, LOC107827318,
LOC107827351, LOC107827354, LOC107827386, LOC107827441, LOC107827484, LOC107827721, LOC107827819, LOC107827902, LOC107827956, LOC107827993, LOC107828017, LOC107828053, LOC107828122, LOC107828147, LOC107828187, LOC107828210, LOC107828225, LOC107828275, LOC107828289, LOC107828349, LOC107828456, LOC107828514, LOC107828576, LOC107828591, LOC107828605,
LOC107828640, LOC107828644, LOC107828654, LOC107828663, LOC107828701, LOC107828775, LOC107828778, LOC107828842, LOC107828855, LOC107828883, LOC107829054, LOC107829139, LOC107829187, LOC107829217, LOC107829226, LOC107829260, LOC107829396, LOC107829458, LOC107829583, LOC107829670, LOC107829693, LOC107829709, LOC107829715, LOC107829814, LOC107829846,
LOC107829885, LOC107829964, LOC107829965, LOC107829967, LOC107829981, LOC107830020, LOC107830024, LOC107830039, LOC107830047, LOC107830060, LOC107830072, LOC107830146, LOC107830171, LOC107830214, LOC107830221, LOC107830236, LOC107830290, LOC107830415, LOC107830451, LOC107830464, LOC107830519, LOC107830587, LOC107830631, LOC107830762, LOC107830775,
LOC107830877, LOC107830921, LOC107831063, LOC107831091, LOC107831095, LOC107831218, LOC107831309, LOC107831363, LOC107831400, LOC107831501, LOC107831563, LOC107831708, LOC107831717, LOC107831757, LOC107831824, LOC107831847, LOC107831881, LOC107831981, LOC107832057, LOC107832091, LOC107832095, LOC107832198, LOC107832261, LOC107832338, LOC107832391,
LOC107832489, LOC107832542, LOC107832579, LOC107832634, LOC107832662, LOC107832753, LOC107832823, LOC107832848, NitaCp076, NitaCp092, NitaCr105, NitaCr112, orf120b, orf123, orf315, rpl5, TRNAC-GCA, TRNAD-GUC, TRNAE-CUC, TRNAE-UUC, TRNAI-AAU, TRNAN-GUU, TRNAR-CCU, TRNAS-GCU, TRNAS-UGA,
TRNAY-GUA, trnV
